Organism: Martinezella multihospitum. Proteins placed by automatic annotation (unreviewed entries).

Sub-pathway: L-threonine from L-aspartate
Step 1 of 5: aspartate kinase (EC 2.7.2.4). Genes: GA0061103_6994 (A0A1C3X339)
  L-aspartate + ATP = 4-phospho-L-aspartate + ADP [RHEA:23776]
Step 2 of 5: aspartate-semialdehyde dehydrogenase (EC 1.2.1.11). Genes: asd (GA0061103_0254, A0A1C3X6I9)
  L-aspartate 4-semialdehyde + phosphate + NADP(+) = 4-phospho-L-aspartate + NADPH + H(+) [RHEA:24284]
Step 4 of 5: homoserine kinase (EC 2.7.1.39). Genes: thrB (GA0061103_2813, A0A1C3UXW8)
  L-homoserine + ATP = O-phospho-L-homoserine + ADP + H(+) [RHEA:13985]

Not placed at a step:
Other members. Genes: GA0061103_5920 (A0A1C3WP56)

Pathway: L-threonine biosynthesis (amino-acid biosynthesis) in Martinezella multihospitum.
